MapMan bin: Chromatin organisation > chromatin structure > DNA wrapping > histone (H2A)
Species: Marchantia polymorpha
Database: MapMan bin assignment (PLAZA 5.0)
Identifier: 12.1.1.1
Parent bin: Chromatin organisation > chromatin structure > DNA wrapping

Genes assigned to this bin (7):
- Mapoly0046s0057
- Mapoly0134s0002
- Mapoly0090s0046
- Mapoly0007s0080
- Mapoly0036s0142
- Mapoly0007s0226
- Mapoly0028s0075
